Lipopolysaccharide biosynthesis in Neoroseomonas marina

Class: Bacterial outer membrane biogenesis. Proteins placed by automatic annotation (unreviewed entries).

Member: 3-deoxy-8-phosphooctulonate synthase (EC 2.5.1.55). Genes: kdsA (GWK16_01240, A0A848E8D8)
  D-arabinose 5-phosphate + phosphoenolpyruvate + H2O = 3-deoxy-alpha-D-manno-2-octulosonate-8-phosphate + phosphate [RHEA:14053]
